D-ribose degradation in Mytilinidion resinicola

Class: Carbohydrate metabolism. Proteins placed by automatic annotation (unreviewed entries).

Sub-pathway: D-ribose 5-phosphate from beta-D-ribopyranose
Step 2 of 2: ribokinase (EC 2.7.1.15). Genes: BDZ99DRAFT_458188 (A0A6A6Z5E4)
  D-ribose + ATP = D-ribose 5-phosphate + ADP + H(+) [RHEA:13697]
